Cyanoamino acid metabolism - Clostridium sporogenes
KEGG pathway cld00460
Organism: Clostridium sporogenes (Prokaryotes > Bacteria > Clostridia > Clostridium)
Genes are placed on KEGG's reference pathway by orthology. The organism may not use every step.
Class: Metabolism > Metabolism of other amino acids

Reactions
- L-Aspartate => L-Asparagine. ATP + L-Aspartate + Ammonia <=> AMP + Diphosphate + L-Asparagine (R00483, EC 6.3.1.1). Catalysed by aspartate--ammonia ligase: asnA (CLSPO_c15320).
- L-Asparagine => L-Aspartate. L-Asparagine + H2O <=> L-Aspartate + Ammonia (R00485, EC 3.5.1.1). Catalysed by L-asparaginase: ansA (CLSPO_c26110).
- Glycine <=> L-Serine. 5,10-Methylenetetrahydrofolate + Glycine + H2O <=> Tetrahydrofolate + L-Serine (R00945, EC 2.1.2.1). Catalysed by glycine hydroxymethyltransferase: glyA (CLSPO_c26670).
